MapMan bin: Photosynthesis > photophosphorylation > photosystem II > photosynthetic acclimation > non-photochemical quenching (NPQ) > qH-type antenna quenching
Species: Cucumis sativus L.
Database: MapMan bin assignment (PLAZA 5.0)
Identifier: 1.1.1.5.3.2
Parent bin: Photosynthesis > photophosphorylation > photosystem II > photosynthetic acclimation > non-photochemical quenching (NPQ)
Child terms with annotated genes: Photosynthesis > photophosphorylation > photosystem II > photosynthetic acclimation > non-photochemical quenching (NPQ) > qH-type antenna quenching > NPQ-regulatory lipocalin (LCNP) (1); Photosynthesis > photophosphorylation > photosystem II > photosynthetic acclimation > non-photochemical quenching (NPQ) > qH-type antenna quenching > NPQ-regulatory protein (SOQ1) (1); Photosynthesis > photophosphorylation > photosystem II > photosynthetic acclimation > non-photochemical quenching (NPQ) > qH-type antenna quenching > NPQ-regulatory protein (ROQH1) (1)

Photosynthesis > photophosphorylation > photosystem II > photosynthetic acclimation > non-photochemical quenching (NPQ) > qH-type antenna quenching > NPQ-regulatory lipocalin (LCNP) (1):
CsaV3_3G023260

Photosynthesis > photophosphorylation > photosystem II > photosynthetic acclimation > non-photochemical quenching (NPQ) > qH-type antenna quenching > NPQ-regulatory protein (SOQ1) (1):
- CsaV3_1G037900

Photosynthesis > photophosphorylation > photosystem II > photosynthetic acclimation > non-photochemical quenching (NPQ) > qH-type antenna quenching > NPQ-regulatory protein (ROQH1) (1):
- CsaV3_1G043150
